MapMan bin: RNA processing > pre-mRNA splicing > U2-type-intron-specific major spliceosome > U2 small nuclear ribonucleoprotein particle (snRNP) > splicing factor 3B complex > component SF3B5
Species: Oryza sativa ssp. japonica
Database: MapMan bin assignment (PLAZA 5.0)
Identifier: 16.2.1.2.4.5
Parent bin: RNA processing > pre-mRNA splicing > U2-type-intron-specific major spliceosome > U2 small nuclear ribonucleoprotein particle (snRNP) > splicing factor 3B complex

Genes assigned to this bin (2):
- LOC4345702 (uncharacterized protein At4g14342)
- LOC9272211 (uncharacterized protein At4g14342)
